Chorismate biosynthesis in Paraburkholderia acidiphila

Class: Metabolic intermediate biosynthesis. Proteins placed by automatic annotation (unreviewed entries).

Sub-pathway: chorismate from D-erythrose 4-phosphate and phosphoenolpyruvate
Step 1 of 7: 3-deoxy-7-phosphoheptulonate synthase (EC 2.5.1.54). Genes: aroG (FAZ97_02460, A0A7Z2G2Q8), FAZ97_20500 (A0A7Z2G8U3)
  D-erythrose 4-phosphate + phosphoenolpyruvate + H2O = 7-phospho-2-dehydro-3-deoxy-D-arabino-heptonate + phosphate [RHEA:14717]
Step 2 of 7: 3-dehydroquinate synthase (EC 4.2.3.4). Genes: aroB (FAZ97_12935, A0A7Z2G5S7)
  7-phospho-2-dehydro-3-deoxy-D-arabino-heptonate = 3-dehydroquinate + phosphate [RHEA:21968]
Step 3 of 7: 3-dehydroquinate dehydratase (EC 4.2.1.10). Genes: aroQ (FAZ97_12140, A0A7Z2G5W9), aroQ (FAZ97_31930, A0A7Z2GD48), aroQ (FAZ97_28150, A0A7Z2JCE7)
  3-dehydroquinate = 3-dehydroshikimate + H2O [RHEA:21096]
Step 4 of 7: shikimate dehydrogenase (NADP(+)) (EC 1.1.1.25). Genes: aroE (FAZ97_12110, A0A7Z2G680), aroE (FAZ97_31925, A0A7Z2GDD9)
  shikimate + NADP(+) = 3-dehydroshikimate + NADPH + H(+) [RHEA:17737]
Step 5 of 7: shikimate kinase (EC 2.7.1.71). Genes: aroK (FAZ97_21030, A0A7Z2JAF7), aroK (FAZ97_12940, A0A7Z2JAQ8)
  shikimate + ATP = 3-phosphoshikimate + ADP + H(+) [RHEA:13121]
Step 6 of 7: 3-phosphoshikimate 1-carboxyvinyltransferase (EC 2.5.1.19). Genes: aroA (FAZ97_10250, A0A7Z2G591)
  3-phosphoshikimate + phosphoenolpyruvate = 5-O-(1-carboxyvinyl)-3-phosphoshikimate + phosphate [RHEA:21256]
Step 7 of 7: chorismate synthase (EC 4.2.3.5). Genes: aroC (FAZ97_05145, A0A7Z2J878)
  5-O-(1-carboxyvinyl)-3-phosphoshikimate = chorismate + phosphate [RHEA:21020]
